Oxidative phosphorylation in Cryoendolithus antarcticus

Class: Energy metabolism. Proteins placed by automatic annotation (unreviewed entries).

Other members. Genes: B0A48_17043 (A0A1V8SC21), B0A48_17269 (A0A1V8SDE1), B0A48_13108 (A0A1V8SNL8), B0A48_11330 (A0A1V8SV68), B0A48_08995 (A0A1V8T1Y3), B0A48_00971 (A0A1V8TRV3), B0A48_00492 (A0A1V8TUP1)
